Carbohydrate-active enzymes of one genome, by CAZy family (locus or protein name [GenBank protein]).
Glycoside Hydrolases (GH) in 23 proteins; GlycosylTransferases (GT) in 38 proteins; Carbohydrate Esterases (CE) in 3 proteins; Carbohydrate-Binding Modules (CBM) in 4 proteins

GH3
  BB3344 (NagZ) [CAE33836.1]
GH13
  BB2862 [CAE33354.1]
  BB2868 [CAE33360.1]
  BB2863 [CAE33355.1]
GH23
  BB3638 [CAE35611.1]
  BB0206 [CAE30704.1]
  BB1373 [CAE31871.1]
GH23+CBM50+CBM50
  BB4281 [CAE34645.1]
GH24
  BB2240 [CAE32736.1]
  BB3482 [CAE33974.1]
GH31
  BB4172 [CAE34536.1]
GH73
  BB2567 (FlgJ) [CAE33061.1]
GH77
  BB2867 (MalQ) [CAE33359.1]
GH102
  BB4622 [CAE34984.1]
GH103
  BB3459 (MltB) [CAE33951.1]
  BB3579 [CAE34073.1]
GHnc
  BB1845 [CAE32342.1]
  BB4512 [CAE34875.1]
  BB2636 [CAE33129.1]
GT1
  BB0480 [CAE30979.1]
GT2
  BB1767 (BpsC;HmsR) [CAE32264.1]
  BB4029 [CAE34392.1]
  BB3398 [CAE33890.1]
  BB2932 [CAE33424.1]
  BB4269 [CAE34633.1]
GT4
  BB0883 [CAE31382.1]
  BB0881 [CAE31380.1]
  BB0882 [CAE31381.1]
  BB0219 [CAE30717.1]
  BB2928 (WbpT) [CAE33420.1]
  BB3400 [CAE33892.1]
  BB4814 [CAE35177.1]
  BB0151 (BplE) [CAE30652.1]
  BB0148 (BplH) [CAE30649.1]
  BB0144 (WbmA) [CAE30645.1]
  BB0197 [CAE30696.1]
  BB0086 [CAE30588.1]
  BB3394 [CAE33886.1]
  BB0879 [CAE31378.1]
  BB3397 [CAE33889.1]
  BB0135 [CAE30636.1]
GT5
  BB2861 (GlgA) [CAE33353.1]
GT9
  BB0156 (WaaC;RfaC) [CAE30657.1]
  BB3391 (WaaF) [CAE33883.1]
GT19
  BB2618 (LpxB) [CAE33111.1]
GT28
  BB4198 (MurG) [CAE34562.1]
GT30
  BB0157 (KdtA) [CAE30658.1]
GT51
  BB4398 (MtgA) [CAE34761.1]
  BB0070 [CAE30572.1]
  BB2019 (Pbp) [CAE32516.1]
  BB3097 (MrcA) [CAE33589.1]
GT104
  BB1841 [CAE32338.1]
GT107+GT107
  BB2923 (WcbA) [CAE33415.1]
GT119
  BB4199 (FtsW) [CAE34563.1]
  BB4525 (MrdB) [CAE34888.1]
GT121
  BB3922 [CAE35895.1]
GTnc
  BB0143 [CAE30644.1]
CE4
  BB0695 [CAE31195.1]
CE4+GH153
  poly-β-1,6-N-acetyl-D-glucosamine N-deacetylase/poly-β-1,6-D-glucosamine hydrolase (PgaB; PgaBBb; BB1768) [CAE32265.1]
CE11
  BB4192 (LpxC) [CAE34556.1]
CBM48+GH13
  BB2864 (GlgB) [CAE33356.1]
  BB2865 (GlgX) [CAE33357.1]
  BB2866 [CAE33358.1]

Name of this entry: Bordetella bronchiseptica RB50.